Protein processing in endoplasmic reticulum - Paramecium tetraurelia
KEGG pathway ptm04141
Organism: Paramecium tetraurelia (Eukaryotes > Protists > Alveolates > Ciliates)
Projected from a reference pathway through KEGG orthologs, so not all of it need apply to this organism.
Class: Genetic Information Processing > Folding, sorting and degradation

The endoplasmic reticulum (ER) is a subcellular organelle where proteins are folded with the help of lumenal chaperones. Newly synthesized peptides enter the ER via the sec61 pore and are glycosylated. Correctly folded proteins are packaged into transport vesicles that shuttle them to the Golgi complex. Misfolded proteins are retained within the ER lumen in complex with molecular chaperones. Proteins that are terminally misfolded bind to BiP and are directed toward degradation through the proteasome in a process called ER-associated degradation (ERAD). Accumulation of misfolded proteins in the ER causes ER stress and activates a signaling pathway called the unfolded protein response (UPR). In certain severe situations, however, the protective mechanisms activated by the UPR are not sufficient to restore normal ER function and cells die by apoptosis.

## Interactions and regulation (reference wiring, genes placed by orthology)
- GSPATT00001821001 [SEC13]/GSPATT00017704001 [SEC13]/GSPATT00038907001 [SEC31] binds GSPATT00001472001 [SEC23] group (GSPATT00001472001 [SEC23], GSPATT00002584001 [SEC23], GSPATT00011769001 [SEC24], GSPATT00019234001 [SEC24], GSPATT00021392001 [SEC24], GSPATT00022645001 [SEC24], GSPATT00038504001 [SEC24], GSPATT00038912001 [SEC24]) and GSPATT00012011001 [SAR1]/GSPATT00015437001 [SAR1].
- GSPATT00004567001 [PREB] activates GSPATT00012011001 [SAR1]/GSPATT00015437001 [SAR1].
- GSPATT00004274001 [ERO1L] group (GSPATT00004274001 [ERO1L], GSPATT00006253001 [ERO1L], GSPATT00011062001 [ERO1L], GSPATT00011620001 [ERO1L]) activates GSPATT00000728001 [PDIA1] group (GSPATT00000728001 [PDIA1], GSPATT00001946001 [PDIA1], GSPATT00005147001 [PDIA1], GSPATT00008244001 [PDIA1], GSPATT00011918001 [PDIA1], GSPATT00014957001 [PDIA1], GSPATT00017039001 [PDIA1], GSPATT00020578001 [PDIA1], GSPATT00020890001 [PDIA1], GSPATT00027282001 [PDIA1], GSPATT00028555001 [PDIA1], GSPATT00031200001 [PDIA1], GSPATT00031696001 [PDIA1], GSPATT00032313001 [PDIA1], GSPATT00035281001 [PDIA1], GSPATT00037052001 [PDIA1], GSPATT00037367001 [PDIA1], GSPATT00038399001 [PDIA1], GSPATT00038403001 [PDIA1], GSPATT00001003001 [PDIA6], GSPATT00002338001 [PDIA6], GSPATT00004345001 [PDIA6], GSPATT00006796001 [PDIA6], GSPATT00008820001 [PDIA6], GSPATT00015711001 [PDIA6], GSPATT00019037001 [PDIA6], GSPATT00027750001 [PDIA6]).
- GSPATT00005026001 [SVIP] inhibits GSPATT00008428001 [NSFL1C]/GSPATT00012986001 [NSFL1C] and GSPATT00033124001 [NPLOC4]/GSPATT00036058001 [NPLOC4].
- GSPATT00005026001 [SVIP] binds GSPATT00021903001 [VCP].
- GSPATT00008428001 [NSFL1C]/GSPATT00012986001 [NSFL1C] binds GSPATT00021903001 [VCP].
- GSPATT00033124001 [NPLOC4]/GSPATT00036058001 [NPLOC4] binds GSPATT00021903001 [VCP] and GSPATT00009488001 [UFD1]/GSPATT00019954001 [UFD1]/GSPATT00038332001 [UFD1].

## Genes
- GSPATT00010553001: hypothetical protein [K10956]
- GSPATT00012368001: hypothetical protein [K10956]
- GSPATT00014830001: hypothetical protein [K10956]
- GSPATT00016401001: hypothetical protein [K10956]
- GSPATT00019659001: hypothetical protein [K10956]
- GSPATT00023762001: hypothetical protein [K10956]
- GSPATT00033368001: hypothetical protein [K10956]
- GSPATT00036723001: hypothetical protein [K10956]
- GSPATT00038141001: hypothetical protein [K10956]
- GSPATT00010102001: hypothetical protein [K09481]
- GSPATT00024622001: hypothetical protein [K09481]
- GSPATT00030502001: hypothetical protein [K09481]
- GSPATT00018332001: hypothetical protein [K07342]
- GSPATT00018785001: hypothetical protein [K07342]
- GSPATT00028252001: hypothetical protein [K07342]
- GSPATT00035039001: hypothetical protein [K07342]
- GSPATT00036447001: hypothetical protein [K07342]
- GSPATT00037690001: hypothetical protein [K07342]
- GSPATT00006079001: hypothetical protein [K12275]
- GSPATT00010974001: hypothetical protein [K12275]
- GSPATT00026007001: hypothetical protein [K09540]
- GSPATT00028549001: hypothetical protein [K09540]
- GSPATT00031196001: hypothetical protein [K09540]
- GSPATT00004592001: hypothetical protein [K12666]
- GSPATT00037799001: hypothetical protein [K12666]
- GSPATT00000811001: hypothetical protein [K12667]
- GSPATT00008634001: hypothetical protein [K12667]
- GSPATT00024025001: hypothetical protein [K12668]
- GSPATT00026546001: hypothetical protein [K12668]
- GSPATT00002937001: hypothetical protein [K12670]
- GSPATT00004648001: hypothetical protein [K12670]
- GSPATT00008559001: hypothetical protein [K07151; EC 2.4.99.18]
- GSPATT00020786001: hypothetical protein [K19478]
- GSPATT00021929001: hypothetical protein [K19478]
- GSPATT00008864001: hypothetical protein [K01228; EC 3.2.1.106]
- GSPATT00018064001: hypothetical protein [K01228; EC 3.2.1.106]
- GSPATT00006419001: hypothetical protein [K09486]
- GSPATT00009725001: hypothetical protein [K09486]
- GSPATT00014025001: hypothetical protein [K09490; EC 5.6.1.10]
- GSPATT00016948001: hypothetical protein [K09490; EC 5.6.1.10]
- GSPATT00025374001: hypothetical protein [K09490; EC 5.6.1.10]
- GSPATT00027959001: hypothetical protein [K09490; EC 5.6.1.10]
- GSPATT00029321001: hypothetical protein [K09490; EC 5.6.1.10]
- GSPATT00037370001: hypothetical protein [K09490; EC 5.6.1.10]
- GSPATT00037375001: hypothetical protein [K09490; EC 5.6.1.10]
- GSPATT00025034001: hypothetical protein [K14002]
- GSPATT00023840001: hypothetical protein [K09487]
- GSPATT00034581001: hypothetical protein [K09487]
- GSPATT00035540001: hypothetical protein [K09487]
- GSPATT00038732001: hypothetical protein [K09487]
- GSPATT00038779001: hypothetical protein [K09487]
- GSPATT00038997001: hypothetical protein [K09487]
- GSPATT00039233001: hypothetical protein [K09487]
- GSPATT00004567001: hypothetical protein [K14003]
- GSPATT00012011001: hypothetical protein [K07953; EC 3.6.5.-]
- GSPATT00015437001: hypothetical protein [K07953; EC 3.6.5.-]
- GSPATT00001821001: hypothetical protein [K14004]
- GSPATT00017704001: hypothetical protein [K14004]
- GSPATT00038907001: hypothetical protein [K14005]
- GSPATT00001472001: hypothetical protein [K14006]
- GSPATT00002584001: hypothetical protein [K14006]
- GSPATT00011769001: hypothetical protein [K14007]
- GSPATT00019234001: hypothetical protein [K14007]
- GSPATT00021392001: hypothetical protein [K14007]
- GSPATT00022645001: hypothetical protein [K14007]
- GSPATT00038504001: hypothetical protein [K14007]
- GSPATT00038912001: hypothetical protein [K14007]
- GSPATT00000728001: hypothetical protein [K09580; EC 5.3.4.1]
- GSPATT00001946001: hypothetical protein [K09580; EC 5.3.4.1]
- GSPATT00005147001: hypothetical protein [K09580; EC 5.3.4.1]
- GSPATT00008244001: hypothetical protein [K09580; EC 5.3.4.1]
- GSPATT00011918001: hypothetical protein [K09580; EC 5.3.4.1]
- GSPATT00014957001: hypothetical protein [K09580; EC 5.3.4.1]
- GSPATT00017039001: hypothetical protein [K09580; EC 5.3.4.1]
- GSPATT00020578001: hypothetical protein [K09580; EC 5.3.4.1]
- GSPATT00020890001: hypothetical protein [K09580; EC 5.3.4.1]
- GSPATT00027282001: hypothetical protein [K09580; EC 5.3.4.1]
- GSPATT00028555001: hypothetical protein [K09580; EC 5.3.4.1]
- GSPATT00031200001: hypothetical protein [K09580; EC 5.3.4.1]
- GSPATT00031696001: hypothetical protein [K09580; EC 5.3.4.1]
- GSPATT00032313001: hypothetical protein [K09580; EC 5.3.4.1]
- GSPATT00035281001: hypothetical protein [K09580; EC 5.3.4.1]
- GSPATT00037052001: hypothetical protein [K09580; EC 5.3.4.1]
- GSPATT00037367001: hypothetical protein [K09580; EC 5.3.4.1]
- GSPATT00038399001: hypothetical protein [K09580; EC 5.3.4.1]
- GSPATT00038403001: hypothetical protein [K09580; EC 5.3.4.1]
- GSPATT00001003001: hypothetical protein [K09584; EC 5.3.4.1]
- GSPATT00002338001: hypothetical protein [K09584; EC 5.3.4.1]
- GSPATT00004345001: hypothetical protein [K09584; EC 5.3.4.1]
- GSPATT00006796001: hypothetical protein [K09584; EC 5.3.4.1]
- GSPATT00008820001: hypothetical protein [K09584; EC 5.3.4.1]
- GSPATT00015711001: hypothetical protein [K09584; EC 5.3.4.1]
- GSPATT00019037001: hypothetical protein [K09584; EC 5.3.4.1]
- GSPATT00027750001: hypothetical protein [K09584; EC 5.3.4.1]
- GSPATT00004274001: hypothetical protein [K10950; EC 1.8.4.-]
- GSPATT00006253001: hypothetical protein [K10950; EC 1.8.4.-]
- GSPATT00011062001: hypothetical protein [K10950; EC 1.8.4.-]
- GSPATT00011620001: hypothetical protein [K10950; EC 1.8.4.-]
- GSPATT00007259001: hypothetical protein [K13989]
- GSPATT00018593001: hypothetical protein [K13989]
- GSPATT00034905001: hypothetical protein [K13989]
- GSPATT00038048001: hypothetical protein [K13989]
- GSPATT00038261001: hypothetical protein [K13989]
- GSPATT00008428001: hypothetical protein [K14012]
- GSPATT00012986001: hypothetical protein [K14012]
- GSPATT00005026001: hypothetical protein [K14014]
- GSPATT00021903001: hypothetical protein [K13525]
- GSPATT00033124001: hypothetical protein [K14015]
- GSPATT00036058001: hypothetical protein [K14015]
- GSPATT00009488001: hypothetical protein [K14016]
- GSPATT00019954001: hypothetical protein [K14016]
- GSPATT00038332001: hypothetical protein [K14016]
- GSPATT00012155001: hypothetical protein [K03283]
- GSPATT00024522001: hypothetical protein [K03283]
- GSPATT00024569001: hypothetical protein [K03283]
- GSPATT00026008001: hypothetical protein [K03283]
- GSPATT00026192001: hypothetical protein [K03283]
- GSPATT00006354001: hypothetical protein [K09503]
- GSPATT00010372001: hypothetical protein [K09503]
- GSPATT00025599001: hypothetical protein [K09503]
- GSPATT00037647001: hypothetical protein [K09503]
- GSPATT00003384001: hypothetical protein [K09518]
- GSPATT00020606001: hypothetical protein [K09518]
- GSPATT00027260001: hypothetical protein [K09518]
- GSPATT00007403001: hypothetical protein [K04079]
- GSPATT00008456001: hypothetical protein [K04079]
- GSPATT00012965001: hypothetical protein [K04079]
- GSPATT00015293001: hypothetical protein [K04079]
- GSPATT00015771001: hypothetical protein [K04079]
- GSPATT00027802001: hypothetical protein [K04079]
- GSPATT00039232001: hypothetical protein [K04079]
- GSPATT00038036001: hypothetical protein [K09562]
- GSPATT00022458001: hypothetical protein [K14018]
- GSPATT00036315001: hypothetical protein [K14018]
- GSPATT00021161001: hypothetical protein [K10839]
- GSPATT00037099001: hypothetical protein [K10839]
- GSPATT00038527001: hypothetical protein [K10839]
- GSPATT00005861001: hypothetical protein [K04523]
- GSPATT00014822001: hypothetical protein [K04523]
- GSPATT00013678001: hypothetical protein [K11863; EC 3.4.22.-]
- GSPATT00016962001: hypothetical protein [K11863; EC 3.4.22.-]
- GSPATT00016901001: hypothetical protein [K10597; EC 2.3.2.27]
- GSPATT00018248001: hypothetical protein [K10597; EC 2.3.2.27]
- GSPATT00028431001: hypothetical protein [K10597; EC 2.3.2.27]
- GSPATT00031221001: hypothetical protein [K10597; EC 2.3.2.27]
- GSPATT00023253001: hypothetical protein [K03237]
- GSPATT00025703001: hypothetical protein [K03237]
- GSPATT00012822001: hypothetical protein [K08852; EC 2.7.11.1, 3.1.26.-]
- GSPATT00005174001: hypothetical protein [K04554; EC 2.3.2.23]
- GSPATT00010030001: hypothetical protein [K04554; EC 2.3.2.23]
- GSPATT00026002001: hypothetical protein [K10575; EC 2.3.2.23]
- GSPATT00026186001: hypothetical protein [K10575; EC 2.3.2.23]
- GSPATT00036115001: hypothetical protein [K10575; EC 2.3.2.23]
- GSPATT00010782001: hypothetical protein [K10601; EC 2.3.2.27]
- GSPATT00014275001: hypothetical protein [K10601; EC 2.3.2.27]
- GSPATT00022373001: hypothetical protein [K09561; EC 2.3.2.27]
- GSPATT00027324001: hypothetical protein [K09561; EC 2.3.2.27]
- GSPATT00028388001: hypothetical protein [K09561; EC 2.3.2.27]
- GSPATT00031471001: hypothetical protein [K09561; EC 2.3.2.27]
- GSPATT00032006001: hypothetical protein [K09561; EC 2.3.2.27]
- GSPATT00033811001: hypothetical protein [K09561; EC 2.3.2.27]
- GSPATT00035186001: hypothetical protein [K09561; EC 2.3.2.27]
- GSPATT00037938001: hypothetical protein [K09561; EC 2.3.2.27]
- GSPATT00039440001: hypothetical protein [K09561; EC 2.3.2.27]
- GSPATT00000658001: hypothetical protein [K06689; EC 2.3.2.23]
- [EC:2.3.2.23]
- GSPATT00013765001: hypothetical protein [K06689; EC 2.3.2.23]
- GSPATT00032377001: hypothetical protein [K06689; EC 2.3.2.23]
- GSPATT00005494001: hypothetical protein [K03868; EC 2.3.2.32]
- GSPATT00011131001: hypothetical protein [K03868; EC 2.3.2.32]
- GSPATT00021114001: hypothetical protein [K03868; EC 2.3.2.32]
- GSPATT00023020001: hypothetical protein [K03868; EC 2.3.2.32]
- GSPATT00024170001: hypothetical protein [K03868; EC 2.3.2.32]
- GSPATT00030724001: hypothetical protein [K03868; EC 2.3.2.32]
- GSPATT00005066001: hypothetical protein [K03094]
- GSPATT00017523001: hypothetical protein [K03094]
- GSPATT00021269001: hypothetical protein [K03094]
- GSPATT00027151001: hypothetical protein [K03094]
- GSPATT00030863001: hypothetical protein [K03094]
- GSPATT00038211001: hypothetical protein [K03094]
- GSPATT00019410001: hypothetical protein [K06689; EC 2.3.2.23]

## Compounds on the reference map, across all species
Calcium cation; (Glc)3 (GlcNAc)2 (Man)9 (Asn)1; (Glc)1 (GlcNAc)2 (Man)9 (Asn)1; (GlcNAc)2 (Man)9 (Asn)1; (GlcNAc)2 (Man)5 (Asn)1; (GlcNAc)2 (Man)8 (Asn)1

## Related pathways
- N-Glycan biosynthesis; Proteasome; Protein export
